Vitamin B2 metabolism in Gemmiger formicilis ATCC 27749
Subsystem of AGORA2 Gemmiger formicilis ATCC 27749, a genome-scale metabolic model of Gemmiger formicilis ATCC 27749, version 2.01. It holds 3 reactions and 2 genes.
Reactions are grouped by the subsystem they have in other AGORA2 strains.

1. GTP diphosphokinase, EC 2.7.6.5
   ATP + GTP → AMP + Guanosine 3-diphosphate 5-triphosphate + H+  (cytoplasm)
   Genes: B5D32_RS05120
   MetaNetX MNXR69192

2. Riboflavin Kinase, EC 2.7.1.26
   ATP + Riboflavin → ADP + FMN + H+  (cytoplasm)
   Genes: B5D32_RS06535 and B5D32_RS06535
   KEGG R00549; MetaNetX MNXR103429

3. FMN Adenylyltransferase, EC 2.7.7.2
   ATP + FMN + H+ → FAD + Diphosphate  (cytoplasm)
   Genes: B5D32_RS06535 and B5D32_RS06535
   Rhea 17240; KEGG R00161; MetaNetX MNXR95501

Genes: B5D32_RS06535, B5D32_RS05120